Glycine, serine, alanine, and threonine metabolism in Luteibacter rhizovicinus DSM 16549
Subsystem of EMBL GEMs Luteibacter rhizovicinus DSM 16549, a genome-scale metabolic model of Luteibacter rhizovicinus DSM 16549. It holds 3 reactions and 3 genes.
The model file names no subsystems; reactions are grouped by the subsystem or pathway that their identifiers have in BiGG, VMH, KEGG or MetaCyc, so a group may be only a fragment of its pathway.

1. Glycine C acetyltransferase  irreversible, EC 2.3.1.37
   L-2-Amino-3-oxobutanoate + Coenzyme A -> Acetyl-CoA + Glycine  (cytosol)
   Genes: WP_046967367.1

2. L-allo-Threonine Aldolase, EC 4.1.2.5
   L-Allo-threonine -> Acetaldehyde + Glycine  (cytosol)
   Genes: WP_046968226.1 or WP_046969471.1

3. Threonine aldolase, EC 4.1.2.5
   L-Threonine -> Acetaldehyde + Glycine  (cytosol)
   Genes: WP_046968226.1 or WP_046969471.1